Tricarboxylic acid cycle in Actinokineospora terrae

Class: Carbohydrate metabolism. Proteins placed by automatic annotation (unreviewed entries).

Sub-pathway: isocitrate from oxaloacetate
Step 1 of 2: citrate synthase (unknown stereospecificity) (EC 2.3.3.16); citrate (Si)-synthase (EC 2.3.3.1). Genes: SAMN04487818_107257 (A0A1H9UI58)
  oxaloacetate + acetyl-CoA + H2O = citrate + CoA + H(+) [RHEA:16845]
Step 2 of 2: aconitate hydratase (EC 4.2.1.3). Genes: SAMN04487818_108267 (A0A1H9VDX9)
  citrate = D-threo-isocitrate [RHEA:10336]

Sub-pathway: succinyl-CoA from 2-oxoglutarate (dehydrogenase route)
Step 1 of 1: dihydrolipoyllysine-residue succinyltransferase (EC 2.3.1.61); oxoglutarate dehydrogenase (succinyl-transferring) (EC 1.2.4.2). Genes: SAMN04487818_105512 (A0A1H9SKG2)
  N(6)-[(R)-dihydrolipoyl]-L-lysyl-[protein] + succinyl-CoA = N(6)-[(R)-S(8)-succinyldihydrolipoyl]-L-lysyl-[protein] + CoA [RHEA:15213]
  N(6)-[(R)-lipoyl]-L-lysyl-[protein] + 2-oxoglutarate + H(+) = N(6)-[(R)-S(8)-succinyldihydrolipoyl]-L-lysyl-[protein] + CO2 [RHEA:12188]

Sub-pathway: succinate from succinyl-CoA (ligase route)
Step 1 of 1: succinate--CoA ligase (ADP-forming) (EC 6.2.1.5); succinate--CoA ligase (GDP-forming) (EC 6.2.1.4). Genes: sucC (SAMN04487818_105286, A0A1H9S5I5), sucD (SAMN04487818_105285, A0A1H9S5S3)
  succinate + ATP + CoA = succinyl-CoA + ADP + phosphate [RHEA:17661]
  GTP + succinate + CoA = succinyl-CoA + GDP + phosphate [RHEA:22120]

Sub-pathway: fumarate from succinate (eukaryal route)
Step 1 of 1: succinate dehydrogenase (EC 1.3.5.1). Genes: SAMN04487818_105320 (A0A1H9S809)
  a quinone + succinate = fumarate + a quinol [RHEA:40523]

Sub-pathway: (S)-malate from fumarate
Step 1 of 1: fumarate hydratase (EC 4.2.1.2). Genes: fumC (SAMN04487818_107448, A0A1H9USP2)
  (S)-malate = fumarate + H2O [RHEA:12460]

Not placed at a step:
Other members. Genes: SAMN04487818_107248 (A0A1H9UIE6)
